S-adenosylmethioninamine biosynthesis in Amblyomma triste

Class: Amine and polyamine biosynthesis. Proteins placed by automatic annotation (unreviewed entries).

Sub-pathway: S-adenosylmethioninamine from S-adenosyl-L-methionine
Step 1 of 1: adenosylmethionine decarboxylase (EC 4.1.1.50). Genes: A0A023GG67, A0A023GGB8
  S-adenosyl-L-methionine + H(+) = S-adenosyl 3-(methylsulfanyl)propylamine + CO2 [RHEA:15981]
